Organism: Canis lupus familiaris

Ligands in cell-cell communication lists:
- APOC1 (Apolipoprotein C-I): listed by ConnectomeDB2025; inferred from the human pair; PMID 10024503
- APOE (Apolipoprotein E): listed by ConnectomeDB2025; inferred from the human pair; PMID 12167620
- CLU (Clusterin): listed by ConnectomeDB2025; inferred from the human pair; PMID 24381170
- LPL: listed by ConnectomeDB2025; inferred from the human pair; PMID 7592875
- PLAU: listed by ConnectomeDB2025; inferred from the human pair; PMID 7592875
- RELN: listed by ConnectomeDB2025; inferred from the human pair; PMID 10571240, 10571241, 12899622
- SERPINE1: listed by ConnectomeDB2025; inferred from the human pair; PMID 7592875
- TFPI: listed by ConnectomeDB2025; inferred from the human pair; PMID 11278667
- THBS1: listed by ConnectomeDB2025; inferred from the human pair; PMID 18946489

Receptor: VLDLR